A KEGG organism pathway
Organism: Apodemus sylvaticus (European woodmouse) (Eukaryotes > Animals > Mammals > Rodents)
Derived from the reference map by orthology, which does not show that the pathway is active here.

## Interactions and regulation (reference wiring, genes placed by orthology)
* Key: -> activation, -| inhibition, => induced expression, =| repressed expression, --- binding, -+- dissociation, ..> indirect effect, -/- lost interaction, ... state change.
* L-Glutamate -> Grm2/Grm3
* Grm2/Grm3 -> Gnai1/Gnai3/Gnai2
* Gnai1/Gnai3/Gnai2 -| Adcy5
* Adcy5 -> 3',5'-Cyclic AMP
* 3',5'-Cyclic AMP -> Prkaca/Prkacb
* Dopamine -> Drd1; Drd2
* Drd2 -> Gnai1/Gnai3/Gnai2
* Drd1 -> 127684725 [GNAS]/127686338 [GNAS]/127686341 [GNAS]
* 127684725 [GNAS]/127686338 [GNAS]/127686341 [GNAS] -> Adcy5
* Cocaine (USP) -| Slc6a3
* Prkaca/Prkacb -> Creb1 group (Creb1, Atf2, Atf4, Creb3l3, Creb3l2, Creb3, Creb3l4, Creb3l1, Creb5, Atf6b)
* Creb1 group => Pdyn; Bdnf
* Gpsm1 -| Gnai1/Gnai3/Gnai2
* Rgs9 -| Gnai1/Gnai3/Gnai2
* Grin1 group (Grin1, Grin2a, Grin2b, Grin2c, Grin2d, Grin3a, Grin3b) --- Dlg4
* Cdk5r1 --- Cdk5
* Cdk5 -> Dlg4; Ppp1r1b (phosphorylation)
* Ppp1r1b -| Prkaca/Prkacb
* the complex of Jun + Fosb => Gria2; Nfkb1/Rela; Cdk5

## Genes
* Maob (127675248): monoamine oxidase [K00274; EC 1.4.3.4]
* Maoa (127675301): monoamine oxidase [K00274; EC 1.4.3.4]
* Th (127678565): tyrosine 3-monooxygenase [K00501; EC 1.14.16.2]
* Ddc (127696049): (RefSeq) aromatic-L-amino-acid decarboxylase [K01593; EC 4.1.1.28, 4.1.1.105]
* Cdk5 (127678224): cyclin-dependent kinase 5 [K02090; EC 2.7.11.22]
* Nfkb1 (127682655): nuclear factor NF-kappa-B p105 subunit [K02580]
* Drd1 (127664838): (RefSeq) D(1A) dopamine receptor [K04144]
* Drd2 (127689908): (RefSeq) D(2) dopamine receptor isoform X1 [K04145]
* Prkaca (127671704): (RefSeq) cAMP-dependent protein kinase catalytic subunit alpha [K04345; EC 2.7.11.11]
* Prkacb (127682569): (RefSeq) cAMP-dependent protein kinase catalytic subunit beta isoform X1 [K04345; EC 2.7.11.11]
* Bdnf (127684471): brain-derived neurotrophic factor [K04355]
* Atf4 (127667893): cyclic AMP-dependent transcription factor ATF-4 [K04374]
* Jun (127680955): transcription factor AP-1 [K04448]
* Atf2 (127685475): cyclic AMP-dependent transcription factor ATF-2 [K04450]
* Grm2 (127688590): (RefSeq) metabotropic glutamate receptor 2 [K04605]
* Grm3 (127677302): (RefSeq) metabotropic glutamate receptor 3 [K04606]
* Gnai1 (127678282): (RefSeq) guanine nucleotide-binding protein G(i) subunit alpha-1 [K04630]
* Gnai3 (127682810): (RefSeq) guanine nucleotide-binding protein G(i) subunit alpha-3 [K04630]
* Gnai2 (127688565): (RefSeq) guanine nucleotide-binding protein G(i) subunit alpha-2 [K04630]
* 127684725: neuroendocrine secretory protein 55 [K04632]
* 127686338: guanine nucleotide-binding protein G(s) subunit alpha isoforms XLas [K04632]
* 127686341: guanine nucleotide-binding protein G(s) subunit alpha isoform X1 [K04632]
* Rela (127692218): transcription factor p65 [K04735]
* Slc6a3 (127666879): solute carrier family 6 (neurotransmitter transporter, dopamine) member 3 [K05036]
* Gria2 (127683236): glutamate receptor 2 [K05198]
* Grin1 (127684083): glutamate receptor ionotropic, NMDA 1 [K05208]
* Grin2a (127693998): glutamate receptor ionotropic, NMDA 2A [K05209]
* Grin2b (127677723): glutamate receptor ionotropic, NMDA 2B [K05210]
* Grin2c (127694166): glutamate receptor ionotropic, NMDA 2C [K05211]
* Grin2d (127668907): glutamate receptor ionotropic, NMDA 2D [K05212]
* Grin3a (127680241): glutamate receptor ionotropic, NMDA 3A [K05213]
* Grin3b (127670717): glutamate receptor ionotropic, NMDA 3B [K05214]
* Creb1 (127693011): cyclic AMP-responsive element-binding protein 1 [K05870]
* Adcy5 (127665838): adenylate cyclase 5 [K08045; EC 4.6.1.1]
* Slc18a1 (127668543): MFS transporter, DHA1 family, solute carrier family 18 (vesicular amine transporter), member A1/2 [K08155]
* Slc18a2 (127685389): MFS transporter, DHA1 family, solute carrier family 18 (vesicular amine transporter), member A1/2 [K08155]
* Fosb (127675624): protein FosB [K09029]
* Creb5 (127678636): cyclic AMP-responsive element-binding protein 5 [K09047]
* Creb3l3 (127670911): cyclic AMP-responsive element-binding protein 3 [K09048]
* Creb3l2 (127678477): cyclic AMP-responsive element-binding protein 3 [K09048]
* Creb3 (127680718): cyclic AMP-responsive element-binding protein 3 [K09048]
* Creb3l4 (127682294): cyclic AMP-responsive element-binding protein 3 [K09048]
* Creb3l1 (127685629): cyclic AMP-responsive element-binding protein 3 [K09048]
* Atf6b (127670071): cyclic AMP-dependent transcription factor ATF-6 beta [K09049]
* Cdk5r1 (127695378): cyclin-dependent kinase 5 activator 1 [K11716]
* Dlg4 (127693301): discs large protein 4 [K11828]
* Rgs9 (127694735): regulator of G-protein signaling 9 [K13765]
* Ppp1r1b (127694104): protein phosphatase 1 regulatory subunit 1B [K15494]
* Gpsm1 (127685083): G-protein signaling modulator 1 [K15839]
* Pdyn (127684572): proenkephalin B (prodynorphin) [K15840]

The pathway described above: Cocaine addiction - Apodemus sylvaticus (European woodmouse)
KEGG pathway asyl05030
Class: Human Diseases > Substance dependence
